One subsystem of EMBL GEMs Methylobacterium gossipiicola Gh 105, a genome-scale metabolic model of Methylobacterium gossipiicola Gh 105: 21 reactions and 24 genes.
The model file names no subsystems; reactions are grouped by the subsystem or pathway that their identifiers have in BiGG, VMH, KEGG or MetaCyc, so a group may be only a fragment of its pathway.

- Ethanol + NADP+ ⇌ Acetaldehyde + H+ + NADPH in the cytosol. Alcohol dehydrogenase (ethanol, NADP) (EC 1.1.1.1, 1.1.1.184, 1.1.1.2), encoded by WP_091970230.1.
- D-Glycerate 2-phosphate ⇌ H2O + Phosphoenolpyruvate in the cytosol. Enolase (EC 4.2.1.11), encoded by WP_091974789.1.
- ADP + H+ + Phosphoenolpyruvate → ATP + Pyruvate in the cytosol. Pyruvate kinase (EC 2.7.1.40), encoded by WP_091971799.1 or WP_091972471.1.
- CoA + NAD+ + Pyruvate → Acetyl-CoA + CO2 + NADH in the cytosol. Pyruvate dehydrogenase (EC 2.3.1.12), encoded by (WP_091969207.1 and WP_091969208.1 and WP_091969209.1) or (WP_091969208.1 and WP_091969209.1 and WP_091974425.1).
- CoA + Pyruvate + 2 Oxidized ferredoxin → Acetyl-CoA + CO2 + H+ + 2 Reduced ferredoxin in the cytosol. Pyruvate-ferredoxin oxidoreductase (EC 1.2.7.1, 1.2.7.11), no gene assigned.
- D-Fructose 1,6-bisphosphate ⇌ Dihydroxyacetone phosphate + Glyceraldehyde 3-phosphate in the cytosol. Fructose-bisphosphate aldolase (EC 4.1.2.13), encoded by WP_091972573.1.
- Dihydroxyacetone phosphate ⇌ Glyceraldehyde 3-phosphate in the cytosol. Triose-phosphate isomerase (EC 5.3.1.1), encoded by WP_091967627.1 or WP_091972574.1.
- Glyceraldehyde 3-phosphate + NAD+ + Phosphate ⇌ 3-Phospho-D-glyceroyl phosphate + H+ + NADH in the cytosol. Glyceraldehyde-3-phosphate dehydrogenase (EC 1.2.1.59), encoded by WP_091972577.1.
- 3-Phospho-D-glycerate + ATP ⇌ 3-Phospho-D-glyceroyl phosphate + ADP in the cytosol. Phosphoglycerate kinase (EC 2.7.2.3), encoded by WP_091972574.1.
- D-Fructose 1,6-bisphosphate + H2O → D-Fructose 6-phosphate + Phosphate in the cytosol. Fructose-bisphosphatase (EC 3.1.3.11), encoded by WP_091971837.1 or WP_091973804.1 or WP_091974518.1.
- Beta D glucose 6 phosphate ⇌ D-Fructose 6-phosphate in the cytosol. Glucose 6 phosphate isomerase (EC 5.3.1.9), no gene assigned.
- NAD+ + Dihydrolipolprotein → H+ + NADH + Lipoylprotein in the cytosol. Glycine-cleavage complex (EC 1.8.1.4), no gene assigned.
- ATP + D-Glucose → ADP + D-Glucose 6-phosphate + H+ in the cytosol. Hexokinase (D-glucose:ATP) (EC 2.7.1.2), encoded by WP_091974209.1.
- GTP + Oxaloacetate → CO2 + GDP + Phosphoenolpyruvate in the cytosol. PEPCK re (EC 4.1.1.32), encoded by WP_091972526.1.
- D-Glycerate 2-phosphate ⇌ 3-Phospho-D-glycerate in the cytosol. Phosphoglycerate mutase (EC 5.4.2.12), encoded by WP_091972790.1 or WP_091974445.1.
- Glycogen → Branching glycogen in the cytosol. 1,4-alpha-glucan branching enzyme (glycogen -> bglycogen) (EC 2.4.1.18), encoded by WP_091969492.1.
- Branching glycogen + Phosphate → D-Glucose 1-phosphate in the cytosol. Glycogen phosphorylase (EC 2.4.1.1), encoded by WP_091968293.1.
- ATP + D-Glucose 1-phosphate + H+ → ADPglucose + Diphosphate in the cytosol. Glucose-1-phosphate adenylyltransferase (EC 2.7.7.27), encoded by WP_091968086.1.
- ADPglucose → ADP + Glycogen + H+ in the cytosol. Glycogen synthase (ADPGlc) (EC 2.4.1.21), encoded by WP_091967996.1.
- Glycogen + Phosphate → D-Glucose 1-phosphate in the cytosol. Glycogen phosphorylase, encoded by WP_091968293.1 or WP_091969492.1.
- Branching glycogen → Glycogen in the cytosol. Glycogen debranching enzyme (bglycogen -> glycogen) (EC 2.4.1.18), encoded by WP_091968127.1.

Genes: WP_091970230.1, WP_091974789.1, WP_091972573.1, WP_091971837.1, WP_091973804.1, WP_091974518.1, WP_091972577.1, WP_091969492.1, WP_091968293.1, WP_091967996.1, WP_091968127.1, WP_091968086.1, WP_091974209.1, WP_091969207.1, WP_091969208.1, WP_091969209.1, WP_091974425.1, WP_091972526.1, WP_091972574.1, WP_091972790.1, WP_091974445.1, WP_091971799.1, WP_091972471.1, WP_091967627.1

Subsystem: Glycolysis / Gluconeogenesis